# Phytohormone action > gibberellin > modification and degradation > SAM-dependent carboxyl methyltransferase (GAMT)

Organism: Oryza sativa ssp. japonica
Source: MapMan bin assignment (PLAZA 5.0)

Genes assigned to this bin (1):
- LOC4340899 (indole-3-acetate O-methyltransferase 1-like)

Identifier: 11.6.3.2
Parent bin: Phytohormone action > gibberellin > modification and degradation
